Clusters of the STRING functional association network
Organism: Pseudonocardia autotrophica

Mixed, incl. NADH oxidation, and Cys/Met metabolism PLP-dependent enzyme: OSY39880.1 (Putative oxidoreductase); ndh (NADH dehydrogenase); sigJ_3 (ECF RNA polymerase sigma factor SigJ); OSY38252.1 (SMI1 / KNR4 family protein); OSY37876.1 (Flavin reductase like domain protein); aruH_2 (Arginine--pyruvate transaminase AruH)
TAP-like protein, and Pyridine nucleotide-disulphide oxidoreductase: OSY43947.1 (Hypothetical protein); caeA_2 (Carboxylesterase A precursor); caeA_3 (Carboxylesterase A precursor); hapE_3 (4-hydroxyacetophenone monooxygenase); caeA_5 (Carboxylesterase A precursor); OSY36231.1 (Hypothetical protein)
Mostly uncharacterized, incl. GAF domain, and Mycofactocin-dependent oxidoreductase: OSY44097.1 (Hypothetical protein); albA (Antilisterial bacteriocin subtilosin biosynthesis protein AlbA); crnA (Creatinine amidohydrolase); OSY44104.1 (N-glycosyltransferase); OSY40738.1 (Transcriptional regulator PadR-like family protein); OSY40739.1 (Hypothetical protein); acoR_1 (Acetoin dehydrogenase operon transcriptional activator AcoR); AdhD_3 (NDMA-dependent alcohol dehydrogenase); nirQ_1 (Denitrification regulatory protein NirQ); OSY40744.1 (VWA domain containing CoxE-like protein); OSY40745.1 (Hypothetical protein); OSY40781.1 (Hypothetical protein); limC_2 ((-)-trans-carveol dehydrogenase); acoR_2 (Acetoin dehydrogenase operon transcriptional activator AcoR); gutB_3 (Sorbitol dehydrogenase); OSY39792.1 (Hypothetical protein); thcA (EPTC-inducible aldehyde dehydrogenase); acoR_3 (Acetoin dehydrogenase operon transcriptional activator AcoR); OSY39795.1 (Nucleoside triphosphate hydrolase domain-containing protein); adh_3 (NADP-dependent isopropanol dehydrogenase); acoR_4 (Acetoin dehydrogenase operon transcriptional activator AcoR); OSY39662.1 (Hypothetical protein); OSY39666.1 (Hypothetical protein); OSY39667.1 (ChrR Cupin-like domain protein); OSY39668.1 (Putative short-chain type dehydrogenase/reductase/MSMEI_5872); OSY38667.1 (Bacterial regulatory proteins, tetR family); OSY38727.1 (Hypothetical protein); OSY38728.1 (Amidohydrolase); adhT_1 (Alcohol dehydrogenase); adh_4 (NADP-dependent isopropanol dehydrogenase); acoR_5 (Acetoin dehydrogenase operon transcriptional activator AcoR); OSY38259.1 (Alpha-1,2-mannosyltransferase); OSY38084.1 (Bacterial regulatory proteins, tetR family); OSY38122.1 (AIG2-like family protein); OSY38123.1 (Hypothetical protein); OSY38124.1 (Hypothetical protein); acoR_6 (Acetoin dehydrogenase operon transcriptional activator AcoR); mmoX (Methane monooxygenase component A alpha chain); dmpP (Phenol hydroxylase P5 protein); mmoY (Methane monooxygenase component A beta chain); OSY38129.1 (MmoB/DmpM family protein); OSY38131.1 (Amidohydrolase); algB (Alginate biosynthesis transcriptional regulatory protein AlgB); OSY35728.1 (Putative short-chain type dehydrogenase/reductase/MSMEI_5872); OSY34537.1 (Putative short-chain type dehydrogenase/reductase/MSMEI_5872); OSY34538.1 (Malonic semialdehyde reductase)
Mixed, incl. GAF domain, and Alcohol dehydrogenase (NAD+) activity: acoR_2 (Acetoin dehydrogenase operon transcriptional activator AcoR); gutB_3 (Sorbitol dehydrogenase); OSY39792.1 (Hypothetical protein); thcA (EPTC-inducible aldehyde dehydrogenase); acoR_3 (Acetoin dehydrogenase operon transcriptional activator AcoR); OSY39795.1 (Nucleoside triphosphate hydrolase domain-containing protein); adh_3 (NADP-dependent isopropanol dehydrogenase); acoR_4 (Acetoin dehydrogenase operon transcriptional activator AcoR); OSY39662.1 (Hypothetical protein); OSY38727.1 (Hypothetical protein); OSY38728.1 (Amidohydrolase); adhT_1 (Alcohol dehydrogenase); adh_4 (NADP-dependent isopropanol dehydrogenase); acoR_5 (Acetoin dehydrogenase operon transcriptional activator AcoR); OSY38259.1 (Alpha-1,2-mannosyltransferase); OSY38122.1 (AIG2-like family protein); OSY38123.1 (Hypothetical protein); OSY38124.1 (Hypothetical protein); acoR_6 (Acetoin dehydrogenase operon transcriptional activator AcoR); mmoX (Methane monooxygenase component A alpha chain); dmpP (Phenol hydroxylase P5 protein); mmoY (Methane monooxygenase component A beta chain); OSY38129.1 (MmoB/DmpM family protein); OSY38131.1 (Amidohydrolase); algB (Alginate biosynthesis transcriptional regulatory protein AlgB)
Mixed, incl. Alcohol dehydrogenase (NAD+) activity, and DNA binding HTH domain, Fis-type: gutB_3 (Sorbitol dehydrogenase); adh_3 (NADP-dependent isopropanol dehydrogenase); acoR_4 (Acetoin dehydrogenase operon transcriptional activator AcoR); OSY39662.1 (Hypothetical protein); OSY38727.1 (Hypothetical protein); OSY38728.1 (Amidohydrolase); adhT_1 (Alcohol dehydrogenase); adh_4 (NADP-dependent isopropanol dehydrogenase); OSY38122.1 (AIG2-like family protein); OSY38123.1 (Hypothetical protein); OSY38124.1 (Hypothetical protein); acoR_6 (Acetoin dehydrogenase operon transcriptional activator AcoR); mmoX (Methane monooxygenase component A alpha chain); dmpP (Phenol hydroxylase P5 protein); mmoY (Methane monooxygenase component A beta chain); OSY38129.1 (MmoB/DmpM family protein); OSY38131.1 (Amidohydrolase); algB (Alginate biosynthesis transcriptional regulatory protein AlgB)
Mixed, incl. Alcohol dehydrogenase (NAD+) activity, and Methane/Phenol/Toluene Hydroxylase: gutB_3 (Sorbitol dehydrogenase); adh_3 (NADP-dependent isopropanol dehydrogenase); OSY38727.1 (Hypothetical protein); OSY38728.1 (Amidohydrolase); adhT_1 (Alcohol dehydrogenase); adh_4 (NADP-dependent isopropanol dehydrogenase); mmoX (Methane monooxygenase component A alpha chain); dmpP (Phenol hydroxylase P5 protein); mmoY (Methane monooxygenase component A beta chain); OSY38129.1 (MmoB/DmpM family protein); OSY38131.1 (Amidohydrolase); algB (Alginate biosynthesis transcriptional regulatory protein AlgB)
Methane/Phenol/Toluene Hydroxylase, and Gas transport: adhT_1 (Alcohol dehydrogenase); mmoX (Methane monooxygenase component A alpha chain); dmpP (Phenol hydroxylase P5 protein); mmoY (Methane monooxygenase component A beta chain); OSY38129.1 (MmoB/DmpM family protein)
Mixed, incl. EthD domain, and Zinc-binding dehydrogenase: OSY37047.1 (NDMA-dependent alcohol dehydrogenase); fadK_3 (Short-chain-fatty-acid--CoA ligase); OSY37049.1 (EthD protein); OSY37050.1 (Hypothetical protein); OSY37051.1 (Hypothetical protein)
GAF domain, and Pantothenate kinase activity: acoR_2 (Acetoin dehydrogenase operon transcriptional activator AcoR); OSY39792.1 (Hypothetical protein); thcA (EPTC-inducible aldehyde dehydrogenase); acoR_3 (Acetoin dehydrogenase operon transcriptional activator AcoR); OSY39795.1 (Nucleoside triphosphate hydrolase domain-containing protein)
Mixed, incl. Mycofactocin-dependent oxidoreductase, and 4Fe4S-binding SPASM domain: OSY44097.1 (Hypothetical protein); albA (Antilisterial bacteriocin subtilosin biosynthesis protein AlbA); crnA (Creatinine amidohydrolase); OSY44104.1 (N-glycosyltransferase); OSY40738.1 (Transcriptional regulator PadR-like family protein); OSY40739.1 (Hypothetical protein); acoR_1 (Acetoin dehydrogenase operon transcriptional activator AcoR); AdhD_3 (NDMA-dependent alcohol dehydrogenase); nirQ_1 (Denitrification regulatory protein NirQ); OSY40744.1 (VWA domain containing CoxE-like protein); OSY40745.1 (Hypothetical protein); OSY40781.1 (Hypothetical protein); limC_2 ((-)-trans-carveol dehydrogenase); OSY39666.1 (Hypothetical protein); OSY39667.1 (ChrR Cupin-like domain protein); OSY39668.1 (Putative short-chain type dehydrogenase/reductase/MSMEI_5872); OSY38667.1 (Bacterial regulatory proteins, tetR family); OSY38084.1 (Bacterial regulatory proteins, tetR family); OSY35728.1 (Putative short-chain type dehydrogenase/reductase/MSMEI_5872); OSY34537.1 (Putative short-chain type dehydrogenase/reductase/MSMEI_5872); OSY34538.1 (Malonic semialdehyde reductase)
Mixed, incl. Mycofactocin-dependent oxidoreductase, and 4Fe4S-binding SPASM domain: OSY44097.1 (Hypothetical protein); albA (Antilisterial bacteriocin subtilosin biosynthesis protein AlbA); crnA (Creatinine amidohydrolase); OSY44104.1 (N-glycosyltransferase); OSY40781.1 (Hypothetical protein); limC_2 ((-)-trans-carveol dehydrogenase); OSY38084.1 (Bacterial regulatory proteins, tetR family); OSY35728.1 (Putative short-chain type dehydrogenase/reductase/MSMEI_5872); OSY34537.1 (Putative short-chain type dehydrogenase/reductase/MSMEI_5872); OSY34538.1 (Malonic semialdehyde reductase)
Mixed, incl. 4Fe4S-binding SPASM domain, and MftR, C-terminal: OSY44097.1 (Hypothetical protein); albA (Antilisterial bacteriocin subtilosin biosynthesis protein AlbA); crnA (Creatinine amidohydrolase); OSY44104.1 (N-glycosyltransferase); OSY38084.1 (Bacterial regulatory proteins, tetR family)
Mixed, incl. Positive regulation of molecular function, and CbxX/CfxQ: OSY40738.1 (Transcriptional regulator PadR-like family protein); OSY40739.1 (Hypothetical protein); acoR_1 (Acetoin dehydrogenase operon transcriptional activator AcoR); AdhD_3 (NDMA-dependent alcohol dehydrogenase); nirQ_1 (Denitrification regulatory protein NirQ); OSY40744.1 (VWA domain containing CoxE-like protein)
Mostly uncharacterized, incl. YjgF/YER057c/UK114 family, and Chromatin remodeling: fabG_6 (3-oxoacyl-[acyl-carrier-protein] reductase FabG); fmdA_1 (Formamidase); OSY42782.1 (Zinc ribbon domain protein); ahlD (N-acyl homoserine lactonase); ywlC_2 (Threonylcarbamoyl-AMP synthase); OSY42786.1 (Acetyltransferase (GNAT) family protein); proP_2 (Proline/betaine transporter); OSY42789.1 (Pyridoxamine 5'-phosphate oxidase); adh_1 (Alcohol dehydrogenase); OSY42792.1 (Hypothetical protein); linE (Chlorohydroquinone/hydroquinone 1,2-dioxygenase); OSY41793.1 (Phospholipase/Carboxylesterase); OSY41794.1 (Hypothetical protein); OSY41795.1 (Hypothetical protein); OSY40702.1 (Hypothetical protein); OSY40704.1 (Hypothetical protein); yabJ_2 (Enamine/imine deaminase); mhqD (Putative hydrolase MhqD); mhqO (Putative ring-cleaving dioxygenase MhqO); OSY40708.1 (Putative HTH-type transcriptional regulator/MT0914); yabJ_5 (Enamine/imine deaminase)
Mixed, incl. YjgF/YER057c/UK114 family, and Chromatin remodeling: linE (Chlorohydroquinone/hydroquinone 1,2-dioxygenase); OSY41793.1 (Phospholipase/Carboxylesterase); OSY41794.1 (Hypothetical protein); OSY41795.1 (Hypothetical protein); OSY40702.1 (Hypothetical protein); OSY40704.1 (Hypothetical protein); yabJ_2 (Enamine/imine deaminase); mhqD (Putative hydrolase MhqD); mhqO (Putative ring-cleaving dioxygenase MhqO); OSY40708.1 (Putative HTH-type transcriptional regulator/MT0914); yabJ_5 (Enamine/imine deaminase)
Mixed, incl. YjgF/YER057c/UK114 family, and GCN5-related N-acetyl-transferase: OSY40704.1 (Hypothetical protein); yabJ_2 (Enamine/imine deaminase); mhqD (Putative hydrolase MhqD); mhqO (Putative ring-cleaving dioxygenase MhqO); OSY40708.1 (Putative HTH-type transcriptional regulator/MT0914); yabJ_5 (Enamine/imine deaminase)
Mixed, incl. Telomere recombination, and Putative regulatory protein: fabG_6 (3-oxoacyl-[acyl-carrier-protein] reductase FabG); fmdA_1 (Formamidase); OSY42782.1 (Zinc ribbon domain protein); ahlD (N-acyl homoserine lactonase); ywlC_2 (Threonylcarbamoyl-AMP synthase); OSY42786.1 (Acetyltransferase (GNAT) family protein); proP_2 (Proline/betaine transporter); OSY42789.1 (Pyridoxamine 5'-phosphate oxidase); adh_1 (Alcohol dehydrogenase); OSY42792.1 (Hypothetical protein)
Mixed, incl. Telomere recombination, and Putative regulatory protein: fabG_6 (3-oxoacyl-[acyl-carrier-protein] reductase FabG); fmdA_1 (Formamidase); OSY42782.1 (Zinc ribbon domain protein); ahlD (N-acyl homoserine lactonase); ywlC_2 (Threonylcarbamoyl-AMP synthase)
Short-chain dehydrogenase/reductase SDR, and acetyl-CoA carboxylase complex: accC_1 (Biotin carboxylase); accB (Biotin carboxyl carrier protein of acetyl-CoA carboxylase); kduD_1 (2-dehydro-3-deoxy-D-gluconate 5-dehydrogenase); pobB_1 (Phenoxybenzoate dioxygenase subunit beta); OSY43332.1 (Putative NAD-dependent oxidoreductase); OSY43333.1 (Glucose 1-dehydrogenase); OSY43336.1 (Cytochrome P450 107B1); kduD_3 (2-dehydro-3-deoxy-D-gluconate 5-dehydrogenase); fabH_1 (3-oxoacyl-[acyl-carrier-protein] synthase 3); accD (Acetyl-coenzyme A carboxylase carboxyl transferase subunit beta); fabG1_1 (3-oxoacyl-[acyl-carrier-protein] reductase FabG1); inhA_1 (Enoyl-[acyl-carrier-protein] reductase [NADH]); budC_2 (Diacetyl reductase [(S)-acetoin forming]); pldh-t (Pyridoxal 4-dehydrogenase); kduD_4 (2-dehydro-3-deoxy-D-gluconate 5-dehydrogenase); OSY39475.1 (Hypothetical protein); fabG_22 (3-oxoacyl-[acyl-carrier-protein] reductase FabG); birA (Bifunctional ligase/repressor BirA); fabG_23 (3-oxoacyl-[acyl-carrier-protein] reductase FabG); butA (Diacetyl reductase [(S)-acetoin forming]); cpnA_3 (Cyclopentanol dehydrogenase); xecD_2 (2-(R)-hydroxypropyl-CoM dehydrogenase); limC_3 ((-)-trans-carveol dehydrogenase); limC_4 ((-)-trans-carveol dehydrogenase); menB_4 (1,4-Dihydroxy-2-naphthoyl-CoA synthase); mmgC_20 (Acyl-CoA dehydrogenase); fadH (Putative 2,4-dienoyl-CoA reductase); phbB_2 (Acetoacetyl-CoA reductase); kasB (3-oxoacyl-[acyl-carrier-protein] synthase 2); fabH_2 (3-oxoacyl-[acyl-carrier-protein] synthase 3); fabD (Malonyl CoA-acyl carrier protein transacylase); fabH_3 (3-oxoacyl-[acyl-carrier-protein] synthase 3); accA1_3 (Acetyl-/propionyl-coenzyme A carboxylase alpha chain); fabG_27 (3-oxoacyl-[acyl-carrier-protein] reductase FabG); lvr_2 (Levodione reductase); OSY35730.1 (Putative short-chain type dehydrogenase/reductase); sdh_2 (Serine 3-dehydrogenase); accA1_4 (Acetyl-/propionyl-coenzyme A carboxylase alpha chain); OSY35563.1 (Methylmalonyl-CoA carboxyltransferase 12S subunit); fabG1_2 (3-oxoacyl-[acyl-carrier-protein] reductase FabG1); novJ_2 (Short-chain reductase protein NovJ); OSY34839.1 (Colicin V production protein); inhA_4 (Enoyl-[acyl-carrier-protein] reductase [NADH])
Mixed, incl. Sugar (and other) transporter, and Coenzyme F420 binding: OSY42786.1 (Acetyltransferase (GNAT) family protein); proP_2 (Proline/betaine transporter); OSY42789.1 (Pyridoxamine 5'-phosphate oxidase); adh_1 (Alcohol dehydrogenase); OSY42792.1 (Hypothetical protein)
Tetrapyrrole biosynthetic process: hemA (Glutamyl-tRNA reductase); hemC (Porphobilinogen deaminase); cysG (Siroheme synthase); hemB (Delta-aminolevulinic acid dehydratase); hemL (Glutamate-1-semialdehyde 2,1-aminomutase); OSY43457.1 (Cob(I)yrinic acid a,c-diamide adenosyltransferase); hemL2 (Glutamate-1-semialdehyde 2,1-aminomutase 2); cobM (Precorrin-4 C(11)-methyltransferase); cobL (Precorrin-6Y C(5,15)-methyltransferase [decarboxylating]); cobT_1 (Nicotinate-nucleotide--dimethylbenzimidazole phosphoribosyltransferase); cobK (Precorrin-6A reductase); cobJ (Precorrin-3B C(17)-methyltransferase); cobH (Precorrin-8X methylmutase); CobG (Ferredoxin-nitrite reductase); cobN (Aerobic cobaltochelatase subunit CobN); OSY42494.1 (Bifunctional uroporphyrinogen-III synthetase/response regulator domain); cbiX (Sirohydrochlorin cobaltochelatase); hemH (Ferrochelatase); hemE (Uroporphyrinogen decarboxylase); hemY (Protoporphyrinogen oxidase); OSY40412.1 (Chlorite dismutase precursor); OSY38895.1 (Hypothetical protein); cbiM (Cobalt transport protein CbiM); cbiN (Cobalt transport protein CbiN); cbiQ (Cobalt transport protein CbiQ); ecfA3 (Energy-coupling factor transporter ATP-binding protein EcfA3); OSY38900.1 (S-adenosyl methyltransferase); nirQ_2 (Denitrification regulatory protein NirQ); OSY37867.1 (Precorrin 6A synthase); cobD-2 (Cobalamin biosynthesis protein); cobQ (Cobyric acid synthase); bchI_2 (Magnesium-chelatase 38 kDa subunit); btuR (Cob(I)yrinic acid a,c-diamide adenosyltransferase); cobB_3 (Cobyrinic acid A,C-diamide synthase); OSY37884.1 (Cobalamin biosynthesis protein CbiG); sumT (Uroporphyrinogen-III C-methyltransferase); cobT_2 (Nicotinate-nucleotide--dimethylbenzimidazole phosphoribosyltransferase); cobS (Cobalamin synthase)
Porphyrin and chlorophyll metabolism: hemA (Glutamyl-tRNA reductase); hemC (Porphobilinogen deaminase); cysG (Siroheme synthase); hemB (Delta-aminolevulinic acid dehydratase); hemL (Glutamate-1-semialdehyde 2,1-aminomutase); OSY43457.1 (Cob(I)yrinic acid a,c-diamide adenosyltransferase); hemL2 (Glutamate-1-semialdehyde 2,1-aminomutase 2); cobM (Precorrin-4 C(11)-methyltransferase); cobL (Precorrin-6Y C(5,15)-methyltransferase [decarboxylating]); cobT_1 (Nicotinate-nucleotide--dimethylbenzimidazole phosphoribosyltransferase); cobK (Precorrin-6A reductase); cobJ (Precorrin-3B C(17)-methyltransferase); cobH (Precorrin-8X methylmutase); CobG (Ferredoxin-nitrite reductase); cobN (Aerobic cobaltochelatase subunit CobN); OSY42494.1 (Bifunctional uroporphyrinogen-III synthetase/response regulator domain); cbiX (Sirohydrochlorin cobaltochelatase); hemH (Ferrochelatase); hemE (Uroporphyrinogen decarboxylase); hemY (Protoporphyrinogen oxidase); OSY40412.1 (Chlorite dismutase precursor); nirQ_2 (Denitrification regulatory protein NirQ); OSY37867.1 (Precorrin 6A synthase); cobD-2 (Cobalamin biosynthesis protein); cobQ (Cobyric acid synthase); bchI_2 (Magnesium-chelatase 38 kDa subunit); btuR (Cob(I)yrinic acid a,c-diamide adenosyltransferase); cobB_3 (Cobyrinic acid A,C-diamide synthase); OSY37884.1 (Cobalamin biosynthesis protein CbiG); sumT (Uroporphyrinogen-III C-methyltransferase); cobT_2 (Nicotinate-nucleotide--dimethylbenzimidazole phosphoribosyltransferase); cobS (Cobalamin synthase)
Enoyl-(Acyl carrier protein) reductase, and KR domain: kduD_1 (2-dehydro-3-deoxy-D-gluconate 5-dehydrogenase); pobB_1 (Phenoxybenzoate dioxygenase subunit beta); OSY43332.1 (Putative NAD-dependent oxidoreductase); OSY43333.1 (Glucose 1-dehydrogenase); OSY43336.1 (Cytochrome P450 107B1); kduD_3 (2-dehydro-3-deoxy-D-gluconate 5-dehydrogenase); pldh-t (Pyridoxal 4-dehydrogenase); kduD_4 (2-dehydro-3-deoxy-D-gluconate 5-dehydrogenase); fabG_22 (3-oxoacyl-[acyl-carrier-protein] reductase FabG); butA (Diacetyl reductase [(S)-acetoin forming]); cpnA_3 (Cyclopentanol dehydrogenase); xecD_2 (2-(R)-hydroxypropyl-CoM dehydrogenase); limC_3 ((-)-trans-carveol dehydrogenase); limC_4 ((-)-trans-carveol dehydrogenase); phbB_2 (Acetoacetyl-CoA reductase); fabG_27 (3-oxoacyl-[acyl-carrier-protein] reductase FabG); lvr_2 (Levodione reductase); OSY35730.1 (Putative short-chain type dehydrogenase/reductase); sdh_2 (Serine 3-dehydrogenase); fabG1_2 (3-oxoacyl-[acyl-carrier-protein] reductase FabG1); novJ_2 (Short-chain reductase protein NovJ); OSY34839.1 (Colicin V production protein)
Cobalamin metabolic process: OSY43457.1 (Cob(I)yrinic acid a,c-diamide adenosyltransferase); cobM (Precorrin-4 C(11)-methyltransferase); cobL (Precorrin-6Y C(5,15)-methyltransferase [decarboxylating]); cobT_1 (Nicotinate-nucleotide--dimethylbenzimidazole phosphoribosyltransferase); cobK (Precorrin-6A reductase); cobJ (Precorrin-3B C(17)-methyltransferase); cobH (Precorrin-8X methylmutase); CobG (Ferredoxin-nitrite reductase); cobN (Aerobic cobaltochelatase subunit CobN); OSY37867.1 (Precorrin 6A synthase); cobD-2 (Cobalamin biosynthesis protein); cobQ (Cobyric acid synthase); btuR (Cob(I)yrinic acid a,c-diamide adenosyltransferase); cobB_3 (Cobyrinic acid A,C-diamide synthase); OSY37884.1 (Cobalamin biosynthesis protein CbiG); cobT_2 (Nicotinate-nucleotide--dimethylbenzimidazole phosphoribosyltransferase); cobS (Cobalamin synthase)
Cobalamin metabolic process: cobM (Precorrin-4 C(11)-methyltransferase); cobL (Precorrin-6Y C(5,15)-methyltransferase [decarboxylating]); cobK (Precorrin-6A reductase); cobJ (Precorrin-3B C(17)-methyltransferase); cobH (Precorrin-8X methylmutase); cobN (Aerobic cobaltochelatase subunit CobN); OSY37867.1 (Precorrin 6A synthase); cobD-2 (Cobalamin biosynthesis protein); cobQ (Cobyric acid synthase); btuR (Cob(I)yrinic acid a,c-diamide adenosyltransferase); cobB_3 (Cobyrinic acid A,C-diamide synthase); OSY37884.1 (Cobalamin biosynthesis protein CbiG)
Tetrapyrrole methylase, and Oxidoreductase activity, acting on the CH-CH group of donors, NAD or NADP as acceptor: cobM (Precorrin-4 C(11)-methyltransferase); cobL (Precorrin-6Y C(5,15)-methyltransferase [decarboxylating]); cobK (Precorrin-6A reductase); cobJ (Precorrin-3B C(17)-methyltransferase); OSY37867.1 (Precorrin 6A synthase); OSY37884.1 (Cobalamin biosynthesis protein CbiG)
Mixed, incl. Cobalamin transport, and AAA domain: cobH (Precorrin-8X methylmutase); cobN (Aerobic cobaltochelatase subunit CobN); cobD-2 (Cobalamin biosynthesis protein); cobQ (Cobyric acid synthase); btuR (Cob(I)yrinic acid a,c-diamide adenosyltransferase); cobB_3 (Cobyrinic acid A,C-diamide synthase)
Enoyl-(Acyl carrier protein) reductase, and KR domain: pldh-t (Pyridoxal 4-dehydrogenase); butA (Diacetyl reductase [(S)-acetoin forming]); cpnA_3 (Cyclopentanol dehydrogenase); xecD_2 (2-(R)-hydroxypropyl-CoM dehydrogenase); limC_3 ((-)-trans-carveol dehydrogenase); limC_4 ((-)-trans-carveol dehydrogenase); phbB_2 (Acetoacetyl-CoA reductase); fabG_27 (3-oxoacyl-[acyl-carrier-protein] reductase FabG); lvr_2 (Levodione reductase); OSY35730.1 (Putative short-chain type dehydrogenase/reductase); sdh_2 (Serine 3-dehydrogenase); fabG1_2 (3-oxoacyl-[acyl-carrier-protein] reductase FabG1); novJ_2 (Short-chain reductase protein NovJ)
Porphyrin-containing compound biosynthetic process: hemA (Glutamyl-tRNA reductase); hemC (Porphobilinogen deaminase); cysG (Siroheme synthase); hemB (Delta-aminolevulinic acid dehydratase); hemL (Glutamate-1-semialdehyde 2,1-aminomutase); hemL2 (Glutamate-1-semialdehyde 2,1-aminomutase 2); OSY42494.1 (Bifunctional uroporphyrinogen-III synthetase/response regulator domain); cbiX (Sirohydrochlorin cobaltochelatase); hemH (Ferrochelatase); hemE (Uroporphyrinogen decarboxylase); hemY (Protoporphyrinogen oxidase); OSY40412.1 (Chlorite dismutase precursor); nirQ_2 (Denitrification regulatory protein NirQ); bchI_2 (Magnesium-chelatase 38 kDa subunit); sumT (Uroporphyrinogen-III C-methyltransferase)
Porphyrin biosynthesis: hemA (Glutamyl-tRNA reductase); hemC (Porphobilinogen deaminase); cysG (Siroheme synthase); hemB (Delta-aminolevulinic acid dehydratase); hemL (Glutamate-1-semialdehyde 2,1-aminomutase)
Enoyl-(Acyl carrier protein) reductase, and KR domain: butA (Diacetyl reductase [(S)-acetoin forming]); cpnA_3 (Cyclopentanol dehydrogenase); xecD_2 (2-(R)-hydroxypropyl-CoM dehydrogenase); limC_3 ((-)-trans-carveol dehydrogenase); limC_4 ((-)-trans-carveol dehydrogenase); lvr_2 (Levodione reductase); novJ_2 (Short-chain reductase protein NovJ)
Porphyrin biosynthesis, and Chlorophyll metabolic process: hemH (Ferrochelatase); hemE (Uroporphyrinogen decarboxylase); hemY (Protoporphyrinogen oxidase); OSY40412.1 (Chlorite dismutase precursor); nirQ_2 (Denitrification regulatory protein NirQ); bchI_2 (Magnesium-chelatase 38 kDa subunit)
Cobalt ion transport, and Cobalt transport protein: cbiM (Cobalt transport protein CbiM); cbiN (Cobalt transport protein CbiN); cbiQ (Cobalt transport protein CbiQ); ecfA3 (Energy-coupling factor transporter ATP-binding protein EcfA3); OSY38900.1 (S-adenosyl methyltransferase)
Mixed, incl. Thiamine metabolism, and Biotin metabolic process: thiE (Thiamine-phosphate synthase); hcnC (Hydrogen cyanide synthase subunit HcnC precursor); ThiS (Sulfur carrier protein ThiS); thiG (Thiazole synthase); OSY43968.1 (CAAX amino terminal protease self- immunity); thiC (Phosphomethylpyrimidine synthase); thiD (Hydroxymethylpyrimidine/phosphomethylpyrimidine kinase); OSY44154.1 (Multifunctional thiamine-phosphate pyrophosphorylase/synthase/phosphom); OSY42500.1 (Luciferase-like monooxygenase); tenA (Thiaminase-2); rsgA (Putative ribosome biogenesis GTPase RsgA); paaX_2 (Transcriptional repressor PaaX); bioA (Adenosylmethionine-8-amino-7-oxononanoate aminotransferase); trxC (Putative thioredoxin-2); bioF1 (8-amino-7-oxononanoate synthase 1); bioD (ATP-dependent dethiobiotin synthetase BioD); bioB (Biotin synthase); bcp_2 (Putative peroxiredoxin/MT2597); thiL_2 (Thiamine-monophosphate kinase); mhpC_3 (2-hydroxy-6-oxononadienedioate/2-hydroxy-6- oxononatrienedioate hydrol); opcR (HTH-type transcriptional repressor OpcR); bioN (Energy-coupling factor transporter transmembrane protein BioN); bioM (Biotin transport ATP-binding protein BioM); paaJ (3-oxoadipyl-CoA/3-oxo-5,6-dehydrosuberyl-CoA thiolase); yhfT (Putative acyl--CoA ligase YhfT); bioY (Biotin transporter BioY)
